Hydrogen sulfide biosynthesis in Cohnella zeiphila

Class: Sulfur metabolism. Proteins placed by automatic annotation (unreviewed entries).

Sub-pathway: sulfite from sulfate
Step 1 of 3: sulfate adenylyltransferase (EC 2.7.7.4). Genes: sat (H7C18_29130, A0A7X0SRU2)
  sulfate + ATP + H(+) = adenosine 5'-phosphosulfate + diphosphate [RHEA:18133]
Step 2 of 3: adenylyl-sulfate kinase (EC 2.7.1.25). Genes: cysC (H7C18_04610, A0A7X0SLY6), cysC (H7C18_29885, A0A7X0SSG1)
  adenosine 5'-phosphosulfate + ATP = 3'-phosphoadenylyl sulfate + ADP + H(+) [RHEA:24152]

Sub-pathway: hydrogen sulfide from sulfite (NADPH route)
Step 1 of 1: assimilatory sulfite reductase (NADPH) (EC 1.8.1.2). Genes: cysI (H7C18_20130, A0A7X0SST7)
  hydrogen sulfide + 3 NADP(+) + 3 H2O = sulfite + 3 NADPH + 4 H(+) [RHEA:13801]
